Coenzyme F420 biosynthesis in Streptomyces tsukubensis

Class: Cofactor biosynthesis. Proteins placed by automatic annotation (unreviewed entries).

Member: 2-phospho-L-lactate transferase (EC 2.7.8.28). Genes: fbiA (B1H18_34440, A0A1V3ZYP7)
  enolpyruvoyl-2-diphospho-5'-guanosine + 7,8-didemethyl-8-hydroxy-5-deazariboflavin = dehydro coenzyme F420-0 + GMP + H(+) [RHEA:27510]
Member: phosphoenolpyruvate guanylyltransferase (EC 2.7.7.105). Genes: fbiD (B1H18_33495, A0A1V3ZYZ9)
  phosphoenolpyruvate + GTP + H(+) = enolpyruvoyl-2-diphospho-5'-guanosine + diphosphate [RHEA:30519]
Member: coenzyme F420-0:L-glutamate ligase (EC 6.3.2.31); coenzyme F420-1:gamma-L-glutamate ligase (EC 6.3.2.34); dehydro coenzyme F420 reductase (EC 1.3.8.17). Genes: fbiB (B1H18_34435, A0A1V3ZY46)
  oxidized coenzyme F420-0 + GTP + L-glutamate = oxidized coenzyme F420-1 + GDP + phosphate + H(+) [RHEA:30555]
  oxidized coenzyme F420-1 + GTP + L-glutamate = oxidized coenzyme F420-2 + GDP + phosphate + H(+) [RHEA:30523]
  oxidized coenzyme F420-0 + FMN + H(+) = dehydro coenzyme F420-0 + FMNH2 [RHEA:60360]
